Path2Models BMID000000140519: Cysteine and methionine metabolism
Organism: Carnobacterium sp. (strain 17-4)
24 reactions and 28 genes.
The model assigns no subsystems; reactions are grouped by the KEGG pathway of their KEGG reaction, so a group may be only a fragment of its pathway. Arrows are two-way because the pipeline did not curate directions.

1. ATP:L-aspartate 4-phosphotransferase (MNXR861_i), EC 2.7.2.4
   ATP + L-aspartate(1-) <-> 4-phosphonato-L-aspartic acid(2-) + ADP  (intracellular)
   Genes: CAR_c07820 or CAR_c17310 or MetaCyc_GHHT_782_MONOMER or MetaCyc_GHHT_1731_MONOMER

2. L-Aspartate-4-semialdehyde:NADP+ oxidoreductase (phosphorylating) (MNXR832_i), EC 1.2.1.11
   H(+) + 4-phosphonato-L-aspartic acid(2-) + NADPH <-> L-aspartate 4-semialdehyde + NADP(+) + phosphate  (intracellular)
   Genes: CAR_c09440 or MetaCyc_GHHT_944_MONOMER

3. L-Homoserine:NAD+ oxidoreductase (MNXR3044_i), EC 1.1.1.3
   H(+) + NADH(2-) + L-aspartate 4-semialdehyde <-> L-homoserine zwitterion + NAD(+)  (intracellular)
   Genes: CAR_c07780

4. L-homoserine:NADP+ oxidoreductase (MNXR3045_i), EC 1.1.1.3
   H(+) + L-aspartate 4-semialdehyde + NADPH <-> L-homoserine zwitterion + NADP(+)  (intracellular)
   Genes: CAR_c07780 or MetaCyc_GHHT_778_MONOMER

5. 3-Mercaptolactate:NAD+ oxidoreductase (MNXR31849_i), EC 1.1.1.27
   H(+) + NADH(2-) + 3-mercaptopyruvate <-> NAD(+) + 3-Mercaptolactate  (intracellular)
   Genes: CAR_c01880

6. Methylthioadenosine methylthioribohydrolase (MNXR55735_i), EC 3.2.2.16, 3.2.2.9
   adenine + 5-S-methyl-5-thio-alpha-D-ribofuranose <-> 5'-S-methyl-5'-thioadenosine + H2O  (intracellular)
   Genes: CAR_c08220

7. L-cystathionine L-homocysteine-lyase (deaminating; pyruvate-forming) (MNXR1361_i), EC 4.4.1.8
   H2O + L-cystathionine dizwitterion <-> homocysteine zwitterion + NH4(+) + pyruvate  (intracellular)
   Genes: CAR_c05330 or CAR_c05790 or MetaCyc_GHHT_579_MONOMER

8. S-(5-deoxy-D-ribos-5-yl)-L-homocysteine homocysteine-lyase [(4S)-4,5-dihydroxypentan-2,3-dione-forming] (MNXR4623_i), EC 4.4.1.21
   homocysteine zwitterion + (S)-4,5-dihydroxypentane-2,3-dione <-> S-(5-deoxy-D-ribos-5-yl)-L-homocysteine zwitterion  (intracellular)
   Genes: CAR_c08270 or MetaCyc_GHHT_827_MONOMER

9. S-Adenosyl-L-homocysteine homocysteinylribohydrolase (MNXR579_i), EC 3.2.2.9
   adenine + S-(5-deoxy-D-ribos-5-yl)-L-homocysteine zwitterion <-> S-adenosyl-L-homocysteine + H2O  (intracellular)
   Genes: CAR_c08220 or MetaCyc_GHHT_822_MONOMER

10. S-Adenosyl-L-methionine:DNA (cytosine-5-)-methyltransferase (MNXR59724_i), EC 2.1.1.37
   H(+) + a DNA 5-methylcytosine + S-adenosyl-L-homocysteine <-> DNA-Cytosines + S-adenosyl-L-methionine  (intracellular)
   Genes: CAR_c24040

11. ATP:L-methionine S-adenosyltransferase (MNXR3487_i), EC 2.5.1.6
   H2O + ATP + L-methionine zwitterion <-> diphosphate(3-) + S-adenosyl-L-methionine + phosphate  (intracellular)
   Genes: CAR_c05600 or MetaCyc_GHHT_560_MONOMER

12. S-Adenosyl-L-homocysteine hydrolase (MNXR578_i), EC 3.3.1.1
   S-adenosyl-L-homocysteine + H2O <-> homocysteine zwitterion + adenosine  (intracellular)
   Genes: MetaCyc_GHHT_2160_MONOMER

13. 5-Methyltetrahydropteroyltri-L-glutamate:L-homocysteine S-methyltransferase (MNXR7613_i), EC 2.1.1.14
   homocysteine zwitterion + 5-methyltetrahydropteroyltri-L-glutamate(4-) <-> tetrahydropteroyltri-L-glutamate(4-) + L-methionine zwitterion  (intracellular)

14. R07396 (MNXR32571_i), EC 2.6.1.2, 2.6.1.42, 2.6.1.5, 2.6.1.57, 2.6.1.6, 2.6.1.73
   4-methylthio-2-oxobutanoate + L-glutamate <-> 2-oxoglutarate + L-methionine zwitterion  (intracellular)
   Genes: CAR_c14730

15. L-cysteate:2-oxoglutarate aminotransferase (MNXR31786_i), EC 2.6.1.1
   2-oxoglutarate + L-cysteate(1-) <-> 3-sulfonatopyruvate(2-) + L-glutamate  (intracellular)
   Genes: MetaCyc_GHHT_776_MONOMER

16. L-Methionine:oxygen oxidoreductase (deaminating) (MNXR10201_i), EC 1.4.3.2
   H2O + dioxygen + L-methionine zwitterion <-> NH4(+) + hydrogen peroxide + 4-methylthio-2-oxobutanoate  (intracellular)
   Genes: CAR_c14730

17. L-Cystine L-Cysteine-lyase (deaminating) (MNXR1351_i), EC 4.4.1.1, 4.4.1.8
   H2O + L-cystine zwitterion <-> NH4(+) + pyruvate + 3-disulfanyl-L-alanine zwitterion  (intracellular)
   Genes: CAR_c05330 or CAR_c05790

18. L-Cysteine hydrogen-sulfide-lyase (deaminating; pyruvate-forming) (MNXR32753_i), EC 4.1.99.1, 4.4.1.1, 4.4.1.8
   H2O + L-cysteine zwitterion <-> H(+) + NH4(+) + pyruvate + hydrogen sulfide  (intracellular)
   Genes: CAR_c05330 or CAR_c05790

19. O3-acetyl-L-serine:hydrogen-sulfide 2-amino-2-carboxyethyltransferase (MNXR30965_i), EC 2.5.1.47, 2.5.1.49, 2.5.1.65, 4.2.99.8
   acetate + L-cysteine zwitterion <-> O-acetyl-L-serine zwitterion + hydrogen sulfide  (intracellular)
   Genes: CAR_c02000 or CAR_c05780 or MetaCyc_GHHT_200_MONOMER or MetaCyc_GHHT_578_MONOMER

20. acetyl-CoA:L-serine O-acetyltransferase (MNXR4808_i), EC 2.3.1.30
   CoA + O-acetyl-L-serine zwitterion <-> acetyl-CoA(4-) + L-serine  (intracellular)
   Genes: CAR_c24770 or MetaCyc_GHHT_2477_MONOMER

21. O3-Acetyl-L-serine acetate-lyase (adding hydrogen sulfide) (MNXR1354_i), EC 2.5.1.47, 2.5.1.48
   H(+) + S-sulfo-L-cysteine + acetate <-> trioxidosulfanidosulfate(1-) + O-acetyl-L-serine zwitterion  (intracellular)
   Genes: MetaCyc_GHHT_200_MONOMER or MetaCyc_GHHT_578_MONOMER

22. O-Succinyl-L-homoserine succinate-lyase (deaminating; 2-oxobutanoate-forming) (MNXR4845_i), EC 2.5.1.48, 4.2.99.9
   H(+) + H2O + O-succinyl-L-homoserinate(1-) <-> 2 H(+) + NH4(+) + 2-oxobutanoate + succinate(2-)  (intracellular)
   Genes: MetaCyc_GHHT_579_MONOMER

23. O-Succinyl-L-homoserine succinate-lyase (adding cysteine) (MNXR4843_i), EC 2.5.1.48, 4.2.99.9
   H(+) + succinate(2-) + L-cystathionine dizwitterion <-> L-cysteine zwitterion + O-succinyl-L-homoserinate(1-)  (intracellular)
   Genes: MetaCyc_GHHT_579_MONOMER

24. 5-Methyltetrahydrofolate:L-homocysteine S-methyltransferase (MNXR3495_i), EC 2.1.1.13, 2.1.1.14
   L-methionine zwitterion + (6S)-5,6,7,8-tetrahydrofolate <-> homocysteine zwitterion + 5-methyltetrahydrofolate(2-)  (intracellular)